Pyruvate fermentation in Paenibacillus pasadenensis

Class: Fermentation. Proteins placed by automatic annotation (unreviewed entries).

Sub-pathway: formate from pyruvate
Step 1 of 1: formate C-acetyltransferase (EC 2.3.1.54). Genes: B8V81_3025 (A0A2N5N2N4)
  formate + acetyl-CoA = pyruvate + CoA [RHEA:11844]
